A KEGG organism pathway
Organism: Schizosaccharomyces pombe (fission yeast) (Eukaryotes > Fungi > Ascomycetes > Schizosaccharomycetes)
Projected from a reference pathway through KEGG orthologs, so not all of it need apply to this organism.

Reactions
  Selenate => Adenylyl selenate. ATP + Selenate <=> Diphosphate + Adenylyl selenate (R04929, EC 2.7.7.4). Catalysed by sulfate adenylyltransferase: sua1 (2540422).
  L-Selenocysteine => L-Selenocystathionine. O-Phosphorylhomoserine + L-Selenocysteine <=> L-Selenocystathionine + Orthophosphate (R04944, EC 2.5.1.48). Catalysed by cystathionine gamma-synthase: met3 (2539747).
  L-Selenocystathionine => Selenohomocysteine. L-Selenocystathionine + H2O <=> Selenohomocysteine + Ammonia + Pyruvate (R04941, EC 4.4.1.13). Catalysed by cysteine-S-conjugate beta-lyase: cbl1 (2539019).
  Selenohomocysteine => L-Selenomethionine. Selenohomocysteine + 5-Methyltetrahydropteroyltri-L-glutamate <=> L-Selenomethionine + Tetrahydropteroyltri-L-glutamate (R09365, EC 2.1.1.14). Catalysed by 5-methyltetrahydropteroyltriglutamate--homocysteine methyltransferase: met26 (2543585).
  L-Selenomethionine => Selenomethionyl-tRNA(Met). ATP + L-Selenomethionine + tRNA(Met) <=> AMP + Diphosphate + Selenomethionyl-tRNA(Met) (R04773, EC 6.1.1.10). Catalysed by methionyl-tRNA synthetase: rar1 (2540052), msm1 (2541577).
  L-Selenocysteine => L-Selenocystathionine. O-Succinyl-L-homoserine + L-Selenocysteine <=> L-Selenocystathionine + Succinate (R04946, EC 2.5.1.48). Catalysed by cystathionine gamma-synthase: met3.
  Selenite => Hydrogen selenide. Hydrogen selenide + 3 NADP+ + 3 H2O <=> Selenite + 3 NADPH + 5 H+ (R03596, EC 1.8.1.9). Catalysed by thioredoxin reductase (NADPH): trr1 (3361358).
  Methylselenic acid => Methaneselenol. 2 NADPH + 2 H+ + Methylselenic acid <=> 2 NADP+ + 2 H2O + Methaneselenol (R09372, EC 1.8.1.9). Catalysed by thioredoxin reductase (NADPH): trr1.

Compounds on the reference map, across all species
Protein; L-Alanine; Hydrogen selenide; Dimethyl selenide; Selenophosphoric acid; L-Selenomethionine; Selenomethionyl-tRNA(Met); Selenite; Adenylyl selenate; L-Selenocysteine; Se-Methyl-L-selenocysteine; Se-Methylselenomethionine; gamma-Glutamyl-Se-methylselenocysteine; Selenate; Selenohomocysteine; L-Selenocystathionine; Methaneselenol; L-Seryl-tRNA(Sec); L-Selenocysteinyl-tRNA(Sec); O-Phosphoseryl-tRNA(Sec); Selenodiglutathione; Glutathioselenol; Trimethylselenonium; 1-Methylseleno-N-acetyl-D-galactosamine; Methylselenic acid; Methylselenopyruvate; Methylselenocysteine Se-oxide

Name of this pathway: Selenocompound metabolism - Schizosaccharomyces pombe (fission yeast)
KEGG pathway spo00450
Class: Metabolism > Metabolism of other amino acids

References
  Hoefig CS et al. Comparison of different selenocompounds with respect to nutritional value vs. toxicity using liver cells in culture. J Nutr Biochem 22:945-55 (2011) doi:10.1016/j.jnutbio.2010.08.006
  McKenzie MJ et al. Accumulation of an organic anticancer selenium compound in a transgenic Solanaceous species shows wider applicability of the selenocysteine methyltransferase transgene from selenium hyperaccumulators. Transgenic Res 18:407-24 (2009) doi:10.1007/s11248-008-9233-0
  Pinto JT et al. Chemopreventive mechanisms of alpha-keto acid metabolites of naturally occurring organoselenium compounds. Amino Acids 41:29-41 (2011) doi:10.1007/s00726-010-0578-3
  Suzuki KT et al. Selenocysteine beta-lyase and methylselenol demethylase in the metabolism of Se-methylated selenocompounds into selenide. Biochim Biophys Acta 1770:1053-61 (2007) doi:10.1016/j.bbagen.2007.03.007
  Gromer S and Gross JH. Methylseleninate is a substrate rather than an inhibitor of mammalian thioredoxin reductase. Implications for the antitumor effects of selenium. J Biol Chem 277:9701-6 (2002) doi:10.1074/jbc.M109234200
